Lipid IV(A) biosynthesis in Swingsia samuiensis

Class: Glycolipid biosynthesis. Proteins placed by automatic annotation (unreviewed entries).

Sub-pathway: lipid IV(A) from (3R)-3-hydroxytetradecanoyl-[acyl-carrier-protein] and UDP-N-acetyl-alpha-D-glucosamine
Step 2 of 6: UDP-3-O-acyl-N-acetylglucosamine deacetylase (EC 3.5.1.108). Genes: lpxC (E3D00_00850, A0A4Y6UHJ3)
  a UDP-3-O-[(3R)-3-hydroxyacyl]-N-acetyl-alpha-D-glucosamine + H2O = a UDP-3-O-[(3R)-3-hydroxyacyl]-alpha-D-glucosamine + acetate [RHEA:67816]
Step 6 of 6: tetraacyldisaccharide 4'-kinase (EC 2.7.1.130). Genes: lpxK (E3D00_08835, A0A4Y6UJ71)
  a lipid A disaccharide + ATP = a lipid IVA + ADP + H(+) [RHEA:67840]
